16bestgem Ascophyllum nodosum MALE: D-myo-inositol (3,4,5,6)-tetrakisphosphate biosynthesis
Organism: Ascophyllum nodosum
3 reactions and 5 genes.

reaction | equation | compartment | EC | gene rule | PMID
ATP:1D-myo-inositol-1,3,4-trisphosphate 6-phosphotransferase | D-myo-inositol (1,3,4)-trisphosphate + ATP => H+ + D-myo-inositol (1,3,4,6)-tetrakisphosphate + ADP | cytosol | - | (A_nodosum_M_contig1962_1_6) or (A_nodosum_M_contig387_9_4) or (A_nodosum_M_contig4358_8_1) or (A_nodosum_M_contig148_6_1) | -
ATP:1D-myo-inositol-1,3,4,6-tetrakisphosphate 5-phosphotransferase | D-myo-inositol (1,3,4,6)-tetrakisphosphate + ATP => H+ + D-myo-inositol 1,3,4,5,6-pentakisphosphate + ADP | cytosol | - | A_nodosum_M_contig864_13_2 | -
ATP:1D-myo-inositol-3,4,5,6-tetrakisphosphate 1-phosphotransferase | D-myo-inositol (3,4,5,6)-tetrakisphosphate + ATP <=> H+ + D-myo-inositol 1,3,4,5,6-pentakisphosphate + ADP | cytosol | - | (A_nodosum_M_contig387_9_4) or (A_nodosum_M_contig4358_8_1) | -

Genes: A_nodosum_M_contig1962_1_6, A_nodosum_M_contig387_9_4, A_nodosum_M_contig4358_8_1, A_nodosum_M_contig148_6_1, A_nodosum_M_contig864_13_2